Organism: Desulfurispirillum indicum S5. Proteins placed by automatic annotation (unreviewed entries).

Sub-pathway: pyridoxine 5'-phosphate from D-erythrose 4-phosphate
Step 5 of 5: pyridoxine 5'-phosphate synthase (EC 2.6.99.2). Genes: pdxJ (Selin_2329, E6W481)
  3-amino-2-oxopropyl phosphate + 1-deoxy-D-xylulose 5-phosphate = pyridoxine 5'-phosphate + phosphate + 2 H2O + H(+) [RHEA:15265]

Pathway: pyridoxine 5'-phosphate biosynthesis (cofactor biosynthesis) in Desulfurispirillum indicum S5.
